Kdsr
Organism: Mus musculus (translated from human by orthology)
Evidence: text mining, prediction, high-throughput screens or automatic expansion of pathway diagrams; not curated as such by hand
Identifier: Q6GV12
Protein name: 3-ketodihydrosphingosine reductase

Text-mined or predicted regulation:
Transcription factors without a cited paper, each regulates transcription of Kdsr: Cebpa, Ctcf, E2f4, Egr1, Ets1, Foxa1, Foxp1, Gata3, Hnf4a, Stat1, Tfap2c, Tp53 [PAZAR, DoRothEA confidence D]; Glyr1, Kmt2a [ReMap, DoRothEA confidence D]